Pathway: Base excision repair - Pseudactinotalea sp. HY158
KEGG pathway psei03410
Organism: Pseudactinotalea sp. HY158 (Prokaryotes > Bacteria > Actinomycetota > Pseudactinotalea)
The steps and any description are KEGG's general ones. This genome's genes are matched to them by orthology.
Class: Genetic Information Processing > Replication and repair

Base excision repair (BER) is the predominant DNA damage repair pathway for the processing of small base lesions, derived from oxidation and alkylation damages. BER is normally defined as DNA repair initiated by lesion-specific DNA glycosylases and completed by either of the two sub-pathways: short-patch BER where only one nucleotide is replaced and long-patch BER where 2-13 nucleotides are replaced. Each sub-pathway of BER relies on the formation of protein complexes that assemble at the site of the DNA lesion and facilitate repair in a coordinated fashion. This process of complex formation appears to provide an increase in specificity and efficiency to the BER pathway, thereby facilitating the maintenance of genome integrity by preventing the accumulation of highly toxic repair intermediates.

## Genes
GCE65_12480: endonuclease III [K10773; EC 3.2.2.-, 4.2.99.18]
GCE65_02180: uracil-DNA glycosylase [K03648; EC 3.2.2.27]
GCE65_14265: A/G-specific adenine glycosylase [K03575; EC 3.2.2.31]
GCE65_05820: DNA-3-methyladenine glycosylase [K03652; EC 3.2.2.21]
mutM (GCE65_05450): bifunctional DNA-formamidopyrimidine glycosylase/DNA-(apurinic or apyrimidinic site) lyase [K10563; EC 3.2.2.23, 4.2.99.18]
GCE65_10360: Fpg/Nei family DNA glycosylase [K05522; EC 3.2.2.-, 4.2.99.18]
GCE65_14330: Fpg/Nei family DNA glycosylase [K05522; EC 3.2.2.-, 4.2.99.18]
GCE65_10970: hypothetical protein [K13529; EC 3.2.2.21]
GCE65_00720: DNA-3-methyladenine glycosylase I [K01246; EC 3.2.2.20]
GCE65_03530: uracil-DNA glycosylase [K21929; EC 3.2.2.27]
GCE65_13085: exodeoxyribonuclease III [K01142; EC 3.1.11.2]
GCE65_15015: exodeoxyribonuclease III [K01142; EC 3.1.11.2]
GCE65_00725: deoxyribonuclease IV [K01151; EC 3.1.21.2]
polA (GCE65_06505): DNA polymerase I [K02335; EC 2.7.7.7]
ligA (GCE65_04955): NAD-dependent DNA ligase LigA [K01972; EC 6.5.1.2]
